# Steroid biosynthesis - Chenopodium quinoa (quinoa)
KEGG pathway cqi00100
Organism: Chenopodium quinoa (quinoa) (Eukaryotes > Plants > Eudicots > Goosefoot family)
Projected from a reference pathway through KEGG orthologs, so not all of it need apply to this organism.
Class: Metabolism > Lipid metabolism

[Phytosterol biosynthesis, squalene 2,3-epoxide => campesterol/sitosterol (module M00917, complete in this genome)]
1) (S)-2,3-Epoxysqualene <=> Cycloartenol (R03200, EC 5.4.99.8). Catalysed by cycloartenol synthase: 110692780, 110696535.
2) Cycloartenol => 24-Methylidenecycloartanol. Cycloartenol + S-Adenosyl-L-methionine <=> 24-Methylidenecycloartanol + S-Adenosyl-L-homocysteine (R07481, EC 2.1.1.41). Catalysed by sterol 24-C-methyltransferase: 110702765, 110705694.
3) 24-Methylidenecycloartanol => 3beta-Hydroxy-4beta,14alpha-dimethyl-9beta,19-cyclo-5alpha-ergost-24(24(1))-en-4alpha-carboxylate. 24-Methylidenecycloartanol + 6 Ferrocytochrome b5 + 3 Oxygen + 6 H+ <=> 3beta-Hydroxy-4beta,14alpha-dimethyl-9beta,19-cyclo-5alpha-ergost-24(24(1))-en-4alpha-carboxylate + 6 Ferricytochrome b5 + 4 H2O (R12377, EC 1.14.18.10). Catalysed by plant 4,4-dimethylsterol C-4alpha-methyl-monooxygenase: 110719378, 110729310, 110729358, 110684683, 110702588.
4) 3beta-Hydroxy-4beta,14alpha-dimethyl-9beta,19-cyclo-5alpha-ergost-24(24(1))-en-4alpha-carboxylate => Cycloeucalenone. 3beta-Hydroxy-4beta,14alpha-dimethyl-9beta,19-cyclo-5alpha-ergost-24(24(1))-en-4alpha-carboxylate + NAD+ <=> Cycloeucalenone + NADH + CO2 + H+ (R12371, EC 1.1.1.418). Catalysed by plant 3beta-hydroxysteroid-4alpha-carboxylate 3-dehydrogenase: 110682749, 110717644, 110738779, 110696539.
5) Cycloeucalenone => Cycloeucalenol. Reaction R12399. No gene is listed for this step.
6) Cycloeucalenol <=> Obtusifoliol (R03775, EC 5.5.1.9). Catalysed by cycloeucalenol cycloisomerase: 110707516, 110704787, 110709473.
7) Obtusifoliol => 4alpha-Methyl-5alpha-ergosta-8,14,24(28)-trien-3beta-ol. Obtusifoliol + 3 [Reduced NADPH---hemoprotein reductase] + 3 Oxygen <=> 4alpha-Methyl-5alpha-ergosta-8,14,24(28)-trien-3beta-ol + Formate + 3 [Oxidized NADPH---hemoprotein reductase] + 4 H2O (R05731, EC 1.14.14.154). Catalysed by sterol 14alpha-demethylase: 110721571, 110726681, 110688005, 110720468, 110728819, 110728821, 110728822, 110689907.
8) 4alpha-Methyl-5alpha-ergosta-8,14,24(28)-trien-3beta-ol => 4alpha-Methylfecosterol. 4alpha-Methyl-5alpha-ergosta-8,14,24(28)-trien-3beta-ol + NADPH + H+ <=> 4alpha-Methylfecosterol + NADP+ (R07483, EC 1.3.1.70). Catalysed by Delta14-sterol reductase: 110709402, 110729390.
9) 4alpha-Methylfecosterol <=> 24-Methylenelophenol (R07484, EC 5.3.3.5). Catalysed by cholestenol Delta-isomerase: 110708004, 110725577, 110725579.
10) 24-Methylenelophenol => 24-Ethylidenelophenol. S-Adenosyl-L-methionine + 24-Methylenelophenol <=> S-Adenosyl-L-homocysteine + 24-Ethylidenelophenol (R05776, EC 2.1.1.143). Catalysed by 24-methylenesterol C-methyltransferase: 110721664, 110703617, 110715078.
11) 24-Ethylidenelophenol => 4alpha-Carboxy-stigmasta-7,24(24(1))-dien-3beta-ol. 24-Ethylidenelophenol + 6 Ferrocytochrome b5 + 3 Oxygen + 6 H+ <=> 4alpha-Carboxy-stigmasta-7,24(24(1))-dien-3beta-ol + 6 Ferricytochrome b5 + 4 H2O (R12379, EC 1.14.18.11). Catalysed by plant 4alpha-monomethylsterol monooxygenase: 110688354, 110683366.
12) 4alpha-Carboxy-stigmasta-7,24(24(1))-dien-3beta-ol => Avenastenone. 4alpha-Carboxy-stigmasta-7,24(24(1))-dien-3beta-ol + NAD+ <=> Avenastenone + NADH + CO2 + H+ (R12376, EC 1.1.1.418). Catalysed by plant 3beta-hydroxysteroid-4alpha-carboxylate 3-dehydrogenase: 110682749, 110717644, 110738779, 110696539.
13) Avenastenone => Delta7-Avenasterol. Reaction R12401. No gene is listed for this step.
14) Delta7-Avenasterol => 5-Dehydroavenasterol. Delta7-Avenasterol + 2 Ferrocytochrome b5 + Oxygen + 2 H+ <=> 5-Dehydroavenasterol + 2 Ferricytochrome b5 + 2 H2O (R07486, EC 1.14.19.20). Catalysed by Delta7-sterol 5-desaturase: 110692968, 110725405, 110725245, 110728228.
15) 5-Dehydroavenasterol <=> Isofucosterol (R07487, EC 1.3.1.21). Catalysed by 7-dehydrocholesterol reductase: 110726750, 110687958.
16) Isofucosterol => beta-Sitosterol. Isofucosterol + NADPH + H+ <=> beta-Sitosterol + NADP+ (R07488, EC 1.3.1.-). Catalysed by Delta24-sterol reductase: 110691763, 110735089, 110702045, 110691979.
17) From the product of step 9: 24-Methylenelophenol => 3beta-Hydroxyergosta-7,24(24(1))-dien-4alpha-carboxylate. 24-Methylenelophenol + 6 Ferrocytochrome b5 + 3 Oxygen + 6 H+ <=> 3beta-Hydroxyergosta-7,24(24(1))-dien-4alpha-carboxylate + 6 Ferricytochrome b5 + 4 H2O (R12378, EC 1.14.18.11). Catalysed by plant 4alpha-monomethylsterol monooxygenase: 110688354, 110683366.
18) 3beta-Hydroxyergosta-7,24(24(1))-dien-4alpha-carboxylate => Episterone. 3beta-Hydroxyergosta-7,24(24(1))-dien-4alpha-carboxylate + NAD+ <=> Episterone + NADH + CO2 + H+ (R12375, EC 1.1.1.418). Catalysed by plant 3beta-hydroxysteroid-4alpha-carboxylate 3-dehydrogenase: 110682749, 110717644, 110738779, 110696539.
19) Episterone => Episterol. Reaction R12400. No gene is listed for this step.
20) Episterol => 5-Dehydroepisterol. Episterol + 2 Ferrocytochrome b5 + Oxygen + 2 H+ <=> 5-Dehydroepisterol + 2 Ferricytochrome b5 + 2 H2O (R07491, EC 1.14.19.20). Catalysed by Delta7-sterol 5-desaturase: 110692968, 110725405, 110725245, 110728228.
21) 5-Dehydroepisterol <=> 24-Methylenecholesterol (R07492, EC 1.3.1.21). Catalysed by 7-dehydrocholesterol reductase: 110726750, 110687958.
22) 24-Methylenecholesterol => Campesterol. 24-Methylenecholesterol + NADPH + H+ <=> Campesterol + NADP+ (R07493, EC 1.3.1.-). Catalysed by Delta24-sterol reductase: 110691763, 110735089, 110702045, 110691979.

[Cholesterol biosynthesis, FPP => cholesterol (module M00101, partly present)]
1) trans,trans-Farnesyl diphosphate => Presqualene diphosphate. 2 trans,trans-Farnesyl diphosphate <=> Diphosphate + Presqualene diphosphate (R00702, EC 2.5.1.21). Catalysed by farnesyl-diphosphate farnesyltransferase: 110705164, 110718883, 110718885, 110718886, 110705161, 110705162.
2) Presqualene diphosphate => Squalene. Presqualene diphosphate + NADPH + H+ <=> Diphosphate + Squalene + NADP+ (R02872, EC 2.5.1.21). Catalysed by farnesyl-diphosphate farnesyltransferase: 110705164, 110718883, 110718885, 110718886, 110705161, 110705162.
3) Squalene => (S)-2,3-Epoxysqualene. Squalene + Oxygen + [Reduced NADPH---hemoprotein reductase] <=> (S)-2,3-Epoxysqualene + [Oxidized NADPH---hemoprotein reductase] + H2O (R02874, EC 1.14.14.17). Catalysed by squalene monooxygenase: 110719994, 110682470, 110732064, 110685768.
4) (S)-2,3-Epoxysqualene => Lanosterol. Reaction R03199. No gene is listed for this step.
5) Lanosterol => 4,4-Dimethyl-5alpha-cholesta-8,14,24-trien-3beta-ol. Lanosterol + 3 [Reduced NADPH---hemoprotein reductase] + 3 Oxygen <=> 4,4-Dimethyl-5alpha-cholesta-8,14,24-trien-3beta-ol + Formate + 3 [Oxidized NADPH---hemoprotein reductase] + 4 H2O (R05640, EC 1.14.14.154). Catalysed by sterol 14alpha-demethylase: 110721571, 110726681, 110688005, 110720468, 110728819, 110728821, 110728822, 110689907.
6) 4,4-Dimethyl-5alpha-cholesta-8,14,24-trien-3beta-ol => 14-Demethyllanosterol. 14-Demethyllanosterol + NADP+ <=> 4,4-Dimethyl-5alpha-cholesta-8,14,24-trien-3beta-ol + NADPH + H+ (R05639, EC 1.3.1.70). Catalysed by Delta14-sterol reductase: 110709402, 110729390.
7) 14-Demethyllanosterol => 4alpha-Methylzymosterol-4-carboxylate. Reaction R07509. No gene is listed for this step.
8) 4alpha-Methylzymosterol-4-carboxylate => 3-Keto-4-methylzymosterol. Reaction R07494. No gene is listed for this step.
9) 3-Keto-4-methylzymosterol => 4alpha-Methylzymosterol. Reaction R07495. No gene is listed for this step.
10) 4alpha-Methylzymosterol => 4alpha-Carboxy-5alpha-cholesta-8,24-dien-3beta-ol. Reaction R12403. No gene is listed for this step.
11) 4alpha-Carboxy-5alpha-cholesta-8,24-dien-3beta-ol => Zymosterone. Reaction R12404. No gene is listed for this step.
12) Zymosterone => Zymosterol. Reaction R12405. No gene is listed for this step.
13) Zymosterol <=> 5alpha-Cholest-8-en-3beta-ol. Zymosterol + NADPH + H+ <=> 5alpha-Cholest-8-en-3beta-ol + NADP+ (R07498, EC 1.3.1.72). Catalysed by Delta24-sterol reductase: 110691763, 110735089, 110702045, 110691979.
14) 5alpha-Cholest-8-en-3beta-ol => Lathosterol. Lathosterol <=> 5alpha-Cholest-8-en-3beta-ol (R03353, EC 5.3.3.5). Catalysed by cholestenol Delta-isomerase: 110708004, 110725577, 110725579.
15) Lathosterol => 7-Dehydrocholesterol. Lathosterol + 2 Ferrocytochrome b5 + Oxygen + 2 H+ <=> 7-Dehydrocholesterol + 2 Ferricytochrome b5 + 2 H2O (R07215, EC 1.14.19.20). Catalysed by Delta7-sterol 5-desaturase: 110692968, 110725405, 110725245, 110728228.
16) 7-Dehydrocholesterol => Cholesterol. Cholesterol + NAD+ <=> 7-Dehydrocholesterol + NADH + H+ (R01451, EC 1.3.1.21). Catalysed by 7-dehydrocholesterol reductase: 110726750, 110687958. Alternatively: Cholesterol + NADP+ <=> 7-Dehydrocholesterol + NADPH + H+ (R01456, EC 1.3.1.21). Catalysed by 7-dehydrocholesterol reductase: 110726750, 110687958.

[Further reactions]
- Zymosterol => Fecosterol. S-Adenosyl-L-methionine + Zymosterol <=> S-Adenosyl-L-homocysteine + Fecosterol (R04427, EC 2.1.1.41). Catalysed by sterol 24-C-methyltransferase: 110702765, 110705694.
- beta-Sitosterol => Stigmasterol. beta-Sitosterol + NADPH + H+ + Oxygen <=> Stigmasterol + NADP+ + 2 H2O (R07489, EC 1.14.19.41). Catalysed by sterol 22-desaturase: 110732522, 110730201.
- Episterol => 5,7,24(28)-Ergostatrienol. Episterol + 2 Ferrocytochrome b5 + Oxygen + 2 H+ <=> 5,7,24(28)-Ergostatrienol + 2 Ferricytochrome b5 + 2 H2O (R07505). Catalysed by Delta7-sterol 5-desaturase: 110692968, 110725405, 110725245, 110728228.
- 24-Methylenecholesterol => 24-epi-Campesterol. 24-Methylenecholesterol + NADPH + H+ <=> 24-epi-Campesterol + NADP+ (R11096, EC 1.3.1.-). Catalysed by Delta24-sterol reductase: 110691763, 110735089, 110702045, 110691979.
- 24-epi-Campesterol => Brassicasterol. 24-epi-Campesterol + NADPH + H+ + Oxygen <=> Brassicasterol + NADP+ + 2 H2O (R11097, EC 1.14.19.41). Catalysed by sterol 22-desaturase: 110732522, 110730201.
- Lanosterol <=> 24,25-Dihydrolanosterol. Lanosterol + NADPH + H+ <=> 24,25-Dihydrolanosterol + NADP+ (R03689, EC 1.3.1.72). Catalysed by Delta24-sterol reductase: 110691763, 110735089, 110702045, 110691979.
- Lanosterol => 4,4-Dimethyl-5alpha-cholesta-8,14,24-trien-3beta-ol. Lanosterol + 6 Reduced ferredoxin + 6 H+ + 3 Oxygen <=> 4,4-Dimethyl-5alpha-cholesta-8,14,24-trien-3beta-ol + Formate + 6 Oxidized ferredoxin + 4 H2O (R12323, EC 1.14.15.36). Catalysed by sterol 14alpha-demethylase: 110721571, 110726681, 110688005, 110720468, 110728819, 110728821, 110728822, 110689907.
- 14-Demethyllanosterol <=> 4,4-Dimethyl-5alpha-cholesta-8-en-3beta-ol. 14-Demethyllanosterol + NADPH + H+ <=> 4,4-Dimethyl-5alpha-cholesta-8-en-3beta-ol + NADP+ (R07499, EC 1.3.1.72). Catalysed by Delta24-sterol reductase: 110691763, 110735089, 110702045, 110691979.
- Zymosterol <=> 5alpha-Cholesta-7,24-dien-3beta-ol (R04804, EC 5.3.3.5). Catalysed by cholestenol Delta-isomerase: 110708004, 110725577, 110725579.
- 7-Dehydrodesmosterol <=> 7-Dehydrocholesterol. 7-Dehydrodesmosterol + NADPH + H+ <=> 7-Dehydrocholesterol + NADP+ (R07507, EC 1.3.1.72). Catalysed by Delta24-sterol reductase: 110691763, 110735089, 110702045, 110691979.
- Lathosterol <=> 5alpha-Cholesta-7,24-dien-3beta-ol. Lathosterol + NADP+ <=> 5alpha-Cholesta-7,24-dien-3beta-ol + NADPH + H+ (R05703, EC 1.3.1.72). Catalysed by Delta24-sterol reductase: 110691763, 110735089, 110702045, 110691979.
- Cholesterol <=> Desmosterol. Cholesterol + NADP+ <=> Desmosterol + H+ + NADPH (R01457, EC 1.3.1.72). Catalysed by Delta24-sterol reductase: 110691763, 110735089, 110702045, 110691979.
- Cholesterol ester => Cholesterol. Cholesterol ester + H2O <=> Cholesterol + Fatty acid (R01462, EC 3.1.1.13). Catalysed by lysosomal acid lipase/cholesteryl ester hydrolase: 110716456, 110718813, 110691898; TAG lipase / steryl ester hydrolase / phospholipase A2 / LPA acyltransferase: 110707389, 110710668.

[Compounds on the reference map, across all species]
Cholesterol; trans,trans-Farnesyl diphosphate; Squalene; (S)-2,3-Epoxysqualene; 7-Dehydrocholesterol; Lathosterol; Calcidiol; Calcitriol; Ergosterol; Lanosterol; beta-Sitosterol; Campesterol; Desmosterol; Cycloartenol; Obtusifoliol; Cycloeucalenol; Cholesterol ester; Presqualene diphosphate; 5alpha-Cholest-8-en-3beta-ol; Fecosterol; 4alpha-Methylzymosterol; 7-Dehydrodesmosterol; 14-Demethyllanosterol; 24,25-Dihydrolanosterol; Zymosterol; 5alpha-Cholesta-7,24-dien-3beta-ol; Ergosta-5,7,22,24(28)-tetraen-3beta-ol; Vitamin D2; Stigmasterol; Vitamin D3; Secalciferol; Brassicasterol; Isofucosterol; 24-Methylidenecycloartanol; 4,4-Dimethyl-5alpha-cholesta-8,14,24-trien-3beta-ol; 4alpha-Methyl-5alpha-ergosta-8,14,24(28)-trien-3beta-ol; 24-Methylenelophenol; 24-Ethylidenelophenol; 4alpha-Methylfecosterol; Episterol; 5-Dehydroepisterol; 24-Methylenecholesterol; Delta7-Avenasterol; 5-Dehydroavenasterol; 4alpha-Methylzymosterol-4-carboxylate; 3-Keto-4-methylzymosterol; 4,4-Dimethyl-5alpha-cholesta-8-en-3beta-ol; Calcitetrol; 24-epi-Campesterol; 4alpha-Carboxy-5alpha-cholesta-8,24-dien-3beta-ol; 3beta-Hydroxy-4beta,14alpha-dimethyl-9beta,19-cyclo-5alpha-ergost-24(24(1))-en-4alpha-carboxylate; 3beta-Hydroxyergosta-7,24(24(1))-dien-4alpha-carboxylate; 4alpha-Carboxy-stigmasta-7,24(24(1))-dien-3beta-ol; Cycloeucalenone; Episterone; Avenastenone; Zymosterone

[Modules complete in this genome]
- Phytosterol biosynthesis, squalene 2,3-epoxide => campesterol/sitosterol (M00917)

[Related pathways]
- Terpenoid backbone biosynthesis; Brassinosteroid biosynthesis
